Pathway: Chlorocyclohexane and chlorobenzene degradation - Stackebrandtia nassauensis
KEGG pathway sna00361
Organism: Stackebrandtia nassauensis (Prokaryotes > Bacteria > Actinomycetota > Stackebrandtia)
The steps and any description are KEGG's general ones. This genome's genes are matched to them by orthology.
Class: Metabolism > Xenobiotics biodegradation and metabolism

Reactions
2,5-Dichloro-carboxymethylenebut-2-en-4-olide => 2,5-Dichloro-4-oxohex-2-enedioate. 2,5-Dichloro-carboxymethylenebut-2-en-4-olide + H2O <=> 2,5-Dichloro-4-oxohex-2-enedioate (R06835, EC 3.1.1.45). Catalysed by carboxymethylenebutenolidase: Snas_1576, Snas_2526.
Chloroacetic acid => Glycolate. Chloroacetic acid + H2O <=> Glycolate + Hydrochloric acid (R05287, EC 3.8.1.2, 3.8.1.3). Catalysed by 2-haloacid dehalogenase: Snas_2716; haloacetate dehalogenase: Snas_3398, Snas_4334.
cis-2-Chloro-4-carboxymethylenebut-2-en-1,4-olide => 2-Chloromaleylacetate. cis-2-Chloro-4-carboxymethylenebut-2-en-1,4-olide + H2O <=> 2-Chloromaleylacetate (R05511, EC 3.1.1.45). Catalysed by carboxymethylenebutenolidase: Snas_1576, Snas_2526.
trans-4-Carboxymethylenebut-2-en-4-olide => 2-Maleylacetate. trans-4-Carboxymethylenebut-2-en-4-olide + H2O <=> 2-Maleylacetate (R06838, EC 3.1.1.45). Catalysed by carboxymethylenebutenolidase: Snas_1576, Snas_2526.
cis-4-Carboxymethylenebut-2-en-4-olide => 2-Maleylacetate. cis-4-Carboxymethylenebut-2-en-4-olide + H2O <=> 2-Maleylacetate (R03893, EC 3.1.1.45). Catalysed by carboxymethylenebutenolidase: Snas_1576, Snas_2526.
Protoanemonin => cis-Acetylacrylate. Protoanemonin + H2O <=> cis-Acetylacrylate (R05510, EC 3.1.1.45). Catalysed by carboxymethylenebutenolidase: Snas_1576, Snas_2526.
2,3,5-Trichlorodienelactone => 2,3,5-Trichloromaleylacetate. 2,3,5-Trichlorodienelactone + H2O <=> 2,3,5-Trichloromaleylacetate (R09136, EC 3.1.1.45). Catalysed by carboxymethylenebutenolidase: Snas_1576, Snas_2526.
